DTTP biosynthesis in Aspergillus brasiliensis CBS 101740

Class: Pyrimidine metabolism. Proteins placed by automatic annotation (unreviewed entries).

Member: thymidylate synthase (EC 2.1.1.45). Genes: ASPBRDRAFT_49840 (A0A1L9UYQ4)
  dUMP + (6R)-5,10-methylene-5,6,7,8-tetrahydrofolate = 7,8-dihydrofolate + dTMP [RHEA:12104]
